N(7)-methylguanine-tRNA biosynthesis in Streptomyces silvensis

Class: tRNA modification. Proteins placed by automatic annotation (unreviewed entries).

Member: tRNA (guanine(46)-N(7))-methyltransferase (EC 2.1.1.33). Genes: trmB (AT728_12800, A0A0W7WYM9)
  guanosine(46) in tRNA + S-adenosyl-L-methionine = N(7)-methylguanosine(46) in tRNA + S-adenosyl-L-homocysteine [RHEA:42708]
